Organism: Tamilnaduibacter salinus. Proteins placed by automatic annotation (unreviewed entries).

Sub-pathway: GMP from XMP (L-Gln route)
Step 1 of 1: GMP synthase (glutamine-hydrolyzing) (EC 6.3.5.2). Genes: guaA (CF392_02990, A0A2A2I5W5)
  XMP + L-glutamine + ATP + H2O = GMP + L-glutamate + AMP + diphosphate + 2 H(+) [RHEA:11680]

Pathway: GMP biosynthesis (purine metabolism) in Tamilnaduibacter salinus.
